A KEGG organism pathway
Organism: Methanothermococcus okinawensis (Prokaryotes > Archaea > Methanobacteriota > Methanothermococcus)
Genes are placed on KEGG's reference pathway by orthology. The organism may not use every step.

Reactions
Pyruvate <=> Acetyl-CoA. 2 Reduced ferredoxin + Acetyl-CoA + CO2 + 2 H+ <=> 2 Oxidized ferredoxin + Pyruvate + CoA (R01196, EC 1.2.7.1, 1.2.7.11). Catalysed by pyruvate ferredoxin oxidoreductase alpha subunit: Metok_0941; pyruvate ferredoxin oxidoreductase beta subunit: Metok_0940; pyruvate ferredoxin oxidoreductase delta subunit: Metok_0942; pyruvate ferredoxin oxidoreductase gamma subunit: Metok_0943; 2-oxoglutarate/2-oxoacid ferredoxin oxidoreductase subunit alpha: Metok_0732; 2-oxoglutarate/2-oxoacid ferredoxin oxidoreductase subunit beta: Metok_0148.
Enzyme N6-(dihydrolipoyl)lysine <=> Enzyme N6-(lipoyl)lysine. Enzyme N6-(dihydrolipoyl)lysine + NAD+ <=> Enzyme N6-(lipoyl)lysine + NADH + H+ (R07618, EC 1.8.1.4). Catalysed by dihydrolipoyl dehydrogenase: Metok_0996.
Oxaloacetate <=> (S)-Malate. (S)-Malate + NAD+ <=> Oxaloacetate + NADH + H+ (R00342, EC 1.1.1.37). Catalysed by malate dehydrogenase: Metok_0887.
Pyruvate <=> Phosphoenolpyruvate. ATP + Pyruvate + H2O <=> AMP + Phosphoenolpyruvate + Orthophosphate (R00199, EC 2.7.9.2). Catalysed by pyruvate, water dikinase: Metok_1096.
Phosphoenolpyruvate => Pyruvate. ATP + Pyruvate <=> ADP + Phosphoenolpyruvate (R00200, EC 2.7.1.40). Catalysed by pyruvate kinase: Metok_1143.
Acetate <=> Acetyl-CoA. ATP + Acetate + CoA <=> ADP + Acetyl-CoA + Orthophosphate (R00229, EC 6.2.1.13). Catalysed by acetate---CoA ligase (ADP-forming): Metok_0263.
Acetate <=> Acetyl adenylate. ATP + Acetate <=> Diphosphate + Acetyl adenylate (R00316, EC 6.2.1.1). Catalysed by acetyl-CoA synthetase: Metok_1401.
Acetyl adenylate <=> Acetyl-CoA. Acetyl adenylate + CoA <=> AMP + Acetyl-CoA (R00236, EC 6.2.1.1). Catalysed by acetyl-CoA synthetase: Metok_1401.
Acetyl-CoA => Acetoacetyl-CoA. 2 Acetyl-CoA <=> CoA + Acetoacetyl-CoA (R00238, EC 2.3.1.9). Catalysed by acetyl-CoA C-acetyltransferase: Metok_1479.
Acetyl-CoA => (R)-2-Hydroxybutane-1,2,4-tricarboxylate. Acetyl-CoA + H2O + 2-Oxoglutarate <=> (R)-2-Hydroxybutane-1,2,4-tricarboxylate + CoA (R00271, EC 2.3.3.14). Catalysed by methanogen homocitrate synthase: Metok_0640.
Pyruvate => Oxaloacetate. ATP + Pyruvate + HCO3- <=> ADP + Orthophosphate + Oxaloacetate (R00344, EC 6.4.1.1). Catalysed by pyruvate carboxylase subunit A: Metok_0537; pyruvate carboxylase subunit B: Metok_0536.
Acetyl-CoA => alpha-Isopropylmalate. alpha-Isopropylmalate + CoA <=> Acetyl-CoA + 3-Methyl-2-oxobutanoic acid + H2O (R01213, EC 2.3.3.13). Catalysed by 2-isopropylmalate synthase: Metok_1352.
Phosphoenolpyruvate => Pyruvate. Nucleoside triphosphate + Pyruvate <=> NDP + Phosphoenolpyruvate (R02320, EC 2.7.1.40). Catalysed by pyruvate kinase: Metok_1143.
(S)-Malate <=> Fumarate. (S)-Malate <=> Fumarate + H2O (R01082, EC 4.2.1.2). Catalysed by fumarate hydratase subunit alpha: Metok_0877; fumarate hydratase subunit beta: Metok_0526.
(S)-Lactaldehyde => (S)-Lactate. (S)-Lactaldehyde + NAD+ + H2O <=> (S)-Lactate + NADH + H+ (R01446, EC 1.2.1.22). Catalysed by lactaldehyde dehydrogenase: Metok_0926.

Compounds on the reference map, across all species
Pyruvate; Acetyl-CoA; Acetate; Oxaloacetate; Succinate; Formate; Thiamin diphosphate; Phosphoenolpyruvate; Malonyl-CoA; Acetaldehyde; Fumarate; (S)-Malate; (S)-Lactate; Acetyl phosphate; (R)-Lactate; Acetoacetyl-CoA; (S)-Lactaldehyde; Ethanol; Methylglyoxal; (R)-Lactaldehyde; (R)-2-Hydroxybutane-1,2,4-tricarboxylate; (R)-2-Ethylmalate; alpha-Isopropylmalate; Acetylenedicarboxylate; (R)-S-Lactoylglutathione; 2-Hydroxyethylenedicarboxylate; 2-(alpha-Hydroxyethyl)thiamine diphosphate; Acetyl adenylate; 2-Propylmalate; Enzyme N6-(lipoyl)lysine; Enzyme N6-(dihydrolipoyl)lysine; [Dihydrolipoyllysine-residue acetyltransferase] S-acetyldihydrolipoyllysine

This pathway is Pyruvate metabolism - Methanothermococcus okinawensis.
KEGG pathway mok00620
Class: Metabolism > Carbohydrate metabolism

Modules complete in this genome
Pyruvate oxidation, pyruvate => acetyl-CoA (M00307)

Related pathways
Glycolysis / Gluconeogenesis; Citrate cycle (TCA cycle); Alanine, aspartate and glutamate metabolism; Glycine, serine and threonine metabolism; Valine, leucine and isoleucine biosynthesis; Lysine biosynthesis; Glyoxylate and dicarboxylate metabolism; Propanoate metabolism; Butanoate metabolism; Nicotinate and nicotinamide metabolism
